Fatty acid beta-oxidation in Sphingomonas jeddahensis

Class: Lipid metabolism. Proteins placed by automatic annotation (unreviewed entries).

Member: 3-hydroxyacyl-CoA dehydrogenase (EC 1.1.1.35). Genes: fadB (SPHI_03360, A0A1V2EYD9)
  a (3S)-3-hydroxyacyl-CoA + NAD(+) = a 3-oxoacyl-CoA + NADH + H(+) [RHEA:22432]
Other members. Genes: echA6_2 (SPHI_28730, A0A1V2ERX8)
